Organism: Zea mays Tzi8
Source: MaizeGDB_E2P2_Tzi8 E2P2 pathway table (computationally predicted pathway/genome database)

Steps:
1. H+ + AMP + H2O => IMP + ammonium (EC 3.5.4.17, 3.5.4.6)
   no enzyme is linked to this step in the database
2. IMP + H2O + NAD+ <=> XMP + NADH + H+ (EC 1.1.1.205)
   enzyme: IMP dehydrogenase, encoded by Zm00042ab058920, Zm00042ab061130, Zm00042ab090890, Zm00042ab199340, Zm00042ab222990
3. XMP + H2O => xanthosine + phosphate (EC 3.1.3.5)
   enzyme: 5'-nucleotidase, encoded by Zm00042ab060620, Zm00042ab160290, Zm00042ab227880, Zm00042ab316550, Zm00042ab328420, Zm00042ab348930, Zm00042ab378070, Zm00042ab433390
4. xanthosine + H2O => D-ribofuranose + xanthine (EC 3.2.2.1)
   enzyme: purine nucleosidase, encoded by Zm00042ab098470
5. IMP + H2O => inosine + phosphate (EC 3.1.3.99, 3.1.3.5)
   no enzyme is linked to this step in the database
   follows step 1
6. inosine + H2O => D-ribofuranose + hypoxanthine (EC 3.2.2.2)
   enzyme: inosine nucleosidase, encoded by Zm00042ab130360, Zm00042ab305590, Zm00042ab349060, Zm00042ab366070, Zm00042ab427920
7. hypoxanthine + NAD+ + H2O => xanthine + NADH + H+ (EC 1.17.1.4)
   no enzyme is linked to this step in the database
8. xanthine + NAD+ + H2O <=> urate + NADH + H+ (EC 1.17.1.4)
   enzyme: xanthine dehydrogenase, encoded by Zm00042ab003710, Zm00042ab021220, Zm00042ab371440
   follows step 4

Genes (22): Zm00042ab058920, Zm00042ab061130, Zm00042ab090890, Zm00042ab199340, Zm00042ab222990, Zm00042ab060620, Zm00042ab160290, Zm00042ab227880, Zm00042ab316550, Zm00042ab328420, Zm00042ab348930, Zm00042ab378070, Zm00042ab433390, Zm00042ab098470, Zm00042ab130360, Zm00042ab305590, Zm00042ab349060, Zm00042ab366070, Zm00042ab427920, Zm00042ab003710, Zm00042ab021220, Zm00042ab371440

This is the pathway adenosine nucleotides degradation I

Identifier: PWY-6596
Synonyms: purine nucleotide catabolism
Pathway class: Adenosine Nucleotide Degradation
Evidence in the reference record: computational

Summary (from the reference record of this pathway):
General Background The distinction between nucleoside degradation and salvage is not always straight forward. A general rule is that degradation pathways start with the nucleotide forms and convert them to simpler forms, eventually leading to complete mineralization, while salvage pathways start with either the nucleoside or the free base form, and convert those to the nucleotide forms. Nucleotide recycling is achieved by a combination of both types - a nucleotide is partially degraded via a degradation pathway, but the products are shuttled into a salvage pathway rather then towrds complete mineralization. About This Pathway In most plants, purine nucleotides are completely degraded to CO2 and ammonia via the ureides S-allantoin and allantoate. This degradation proceeds via the intermediates xanthine and urate. The initial step of AMP degradation is the conversion of AMP to IMP, which is converted to xanthine in two alternative routes, via xanthosine or hypoxanthine. The product of this pathway, urate, is converted to to S-allantoin as described in urate degradation to allantoin. The plant pathway is very similar to that found in mammals. However, mammals do not have the enzyme guanosine deaminase (EC 3.5.4.15) [PMID 14725335] (see purine nucleotides degradation II (aerobic)).
